Organism: Cytobacillus horneckiae. Proteins placed by automatic annotation (unreviewed entries).

Sub-pathway: sn-glycerol 3-phosphate from glycerol
Step 1 of 1: glycerol kinase (EC 2.7.1.30). Genes: glpK (CWS20_04605, A0A2N0ZL79)
  glycerol + ATP = sn-glycerol 3-phosphate + ADP + H(+) [RHEA:21644]

Sub-pathway: glycerone phosphate from sn-glycerol 3-phosphate (anaerobic route)
Step 1 of 1: glycerol-3-phosphate dehydrogenase (EC 1.1.5.3). Genes: CWS20_04610 (A0A2N0ZLC1)
  a quinone + sn-glycerol 3-phosphate = dihydroxyacetone phosphate + a quinol [RHEA:18977]

Pathway: glycerol degradation via glycerol kinase pathway (polyol metabolism) in Cytobacillus horneckiae.
